Pathway: Proteasome - Halanaeroarchaeum sp. HSR-CO
KEGG pathway hahs03050
Organism: Halanaeroarchaeum sp. HSR-CO (Prokaryotes > Archaea > Methanobacteriota > Halanaeroarchaeum)
Genes are placed on KEGG's reference pathway by orthology. The organism may not use every step.
Class: Genetic Information Processing > Folding, sorting and degradation

[Genes]
* rpt1 (HSRCO_0240): proteasome regulatory subunit [K03420]
* rpt1-2 (HSRCO_1122): proteasome regulatory subunit [K03420]
* pre1 (HSRCO_0846): 20S proteasome, alpha subunit [K03432; EC 3.4.25.1]
* pre1-4 (HSRCO_2094): 20S proteasome, alpha subunit [K03432; EC 3.4.25.1]
* pre1-2 (HSRCO_0847): 20S proteasome, beta subunit [K03433; EC 3.4.25.1]
* pre1-3 (HSRCO_1901): 20S proteasome, beta subunit [K03433; EC 3.4.25.1]
